Organism: Pantoea coffeiphila. Proteins placed by automatic annotation (unreviewed entries).

Sub-pathway: L-ornithine from N(2)-acetyl-L-ornithine (linear)
Step 1 of 1: acetylornithine deacetylase (EC 3.5.1.16). Genes: argE (CQW29_19995, A0A2S9I7M1)
  N(2)-acetyl-L-ornithine + H2O = L-ornithine + acetate [RHEA:15941]

Sub-pathway: N(2)-acetyl-L-ornithine from L-glutamate
Step 1 of 4: amino-acid N-acetyltransferase (EC 2.3.1.1). Genes: argA (CQW29_16880, A0A2S9I8Y7)
  L-glutamate + acetyl-CoA = N-acetyl-L-glutamate + CoA + H(+) [RHEA:24292]
Step 2 of 4: acetylglutamate kinase (EC 2.7.2.8). Genes: argB (CQW29_20000, A0A2S9I7N5)
  N-acetyl-L-glutamate + ATP = N-acetyl-L-glutamyl 5-phosphate + ADP [RHEA:14629]
Step 3 of 4: N-acetyl-gamma-glutamyl-phosphate reductase (EC 1.2.1.38). Genes: argC (CQW29_10855, A0A2S9ICI6)
  N-acetyl-L-glutamate 5-semialdehyde + phosphate + NADP(+) = N-acetyl-L-glutamyl 5-phosphate + NADPH + H(+) [RHEA:21588]
Step 4 of 4: acetylornithine transaminase (EC 2.6.1.11); succinyldiaminopimelate transaminase (EC 2.6.1.17). Genes: argD (CQW29_19375, A0A2S9I7X9), argD (CQW29_17525, A0A2S9I8I3)
  N(2)-acetyl-L-ornithine + 2-oxoglutarate = N-acetyl-L-glutamate 5-semialdehyde + L-glutamate [RHEA:18049]
  N-succinyl-(2S,6S)-2,6-diaminopimelate + 2-oxoglutarate = (S)-2-succinylamino-6-oxoheptanedioate + L-glutamate [RHEA:11960]

Sub-pathway: carbamoyl phosphate from bicarbonate
Step 1 of 1: carbamoyl-phosphate synthase (glutamine-hydrolyzing) (EC 6.3.5.5). Genes: carA (CQW29_21410, A0A2S9I6J0)
  hydrogencarbonate + L-glutamine + 2 ATP + H2O = carbamoyl phosphate + L-glutamate + 2 ADP + phosphate + 2 H(+) [RHEA:18633]
  L-glutamine + H2O = L-glutamate + NH4(+) [RHEA:15889]
Step 1 of 1: carbamoyl-phosphate synthase (glutamine-hydrolyzing) (EC 6.3.5.5); carbamoyl-phosphate synthase (ammonia) (EC 6.3.4.16). Genes: carB (CQW29_21405, A0A2S9I6N5)
  hydrogencarbonate + L-glutamine + 2 ATP + H2O = carbamoyl phosphate + L-glutamate + 2 ADP + phosphate + 2 H(+) [RHEA:18633]
  hydrogencarbonate + NH4(+) + 2 ATP = carbamoyl phosphate + 2 ADP + phosphate + 2 H(+) [RHEA:18029]

Sub-pathway: L-arginine from L-ornithine and carbamoyl phosphate
Step 2 of 3: argininosuccinate synthase (EC 6.3.4.5). Genes: argG (CQW29_20005, A0A2S9I7L9)
  L-citrulline + L-aspartate + ATP = 2-(N(omega)-L-arginino)succinate + AMP + diphosphate + H(+) [RHEA:10932]
Step 3 of 3: argininosuccinate lyase (EC 4.3.2.1). Genes: argH (CQW29_20010, A0A2S9I7L4)
  2-(N(omega)-L-arginino)succinate = fumarate + L-arginine [RHEA:24020]

Not placed at a step:
Other members. Genes: argR (CQW29_11620, A0A2S9IBF7)

Pathway: L-arginine biosynthesis (amino-acid biosynthesis) in Pantoea coffeiphila.
